Pathway: Glycolysis / Gluconeogenesis - Streptomyces armeniacus
KEGG pathway sarm00010
Organism: Streptomyces armeniacus (Prokaryotes > Bacteria > Actinomycetota > Streptomyces)
Projected from a reference pathway through KEGG orthologs, so not all of it need apply to this organism.
Class: Metabolism > Carbohydrate metabolism

Glycolysis is the process of converting glucose into pyruvate and generating small amounts of ATP (energy) and NADH (reducing power). It is a central pathway that produces important precursor metabolites: six-carbon compounds of glucose-6P and fructose-6P and three-carbon compounds of glycerone-P, glyceraldehyde-3P, glycerate-3P, phosphoenolpyruvate, and pyruvate. Acetyl-CoA, another important precursor metabolite, is produced by oxidative decarboxylation of pyruvate. When the enzyme genes of this pathway are examined in completely sequenced genomes, the reaction steps of three-carbon compounds from glycerone-P to pyruvate form a conserved core module, which is found in almost all organisms and which sometimes contains operon structures in bacterial genomes. Gluconeogenesis is a synthesis pathway of glucose from noncarbohydrate precursors. It is essentially a reversal of glycolysis with minor variations of alternative paths.

Glycolysis (Embden-Meyerhof pathway), glucose => pyruvate (module M00001, complete in this genome)
1) alpha-D-Glucose => alpha-D-Glucose 6-phosphate. ATP + alpha-D-Glucose <=> ADP + alpha-D-Glucose 6-phosphate (R01786, EC 2.7.1.2). Catalysed by glucokinase: DVA86_00345, DVA86_02310, DVA86_04390, DVA86_08105, DVA86_19300, DVA86_26540.
2) alpha-D-Glucose 6-phosphate <=> D-Fructose 6-phosphate (R13199, EC 5.3.1.9). Catalysed by glucose-6-phosphate isomerase: DVA86_10350.
3) D-Fructose 6-phosphate => D-Fructose 1,6-bisphosphate. ATP + D-Fructose 6-phosphate <=> ADP + D-Fructose 1,6-bisphosphate (R00756, EC 2.7.1.11). Catalysed by ATP-dependent phosphofructokinase / diphosphate-dependent phosphofructokinase: DVA86_08065, DVA86_17040.
4) D-Fructose 1,6-bisphosphate <=> Glycerone phosphate + D-Glyceraldehyde 3-phosphate (R01068, EC 4.1.2.13). Catalysed by fructose-bisphosphate aldolase, class II: DVA86_03235, DVA86_20220.
5) Glycerone phosphate <=> D-Glyceraldehyde 3-phosphate. D-Glyceraldehyde 3-phosphate <=> Glycerone phosphate (R01015, EC 5.3.1.1). Catalysed by triosephosphate isomerase (TIM): DVA86_10335.
6) D-Glyceraldehyde 3-phosphate <=> 3-Phospho-D-glyceroyl phosphate. D-Glyceraldehyde 3-phosphate + Orthophosphate + NAD+ <=> 3-Phospho-D-glyceroyl phosphate + NADH + H+ (R01061, EC 1.2.1.12). Catalysed by glyceraldehyde 3-phosphate dehydrogenase (phosphorylating): gap (DVA86_10325), gap (DVA86_16645).
7) 3-Phospho-D-glyceroyl phosphate <=> 3-Phospho-D-glycerate. ATP + 3-Phospho-D-glycerate <=> ADP + 3-Phospho-D-glyceroyl phosphate (R01512, EC 2.7.2.3). Catalysed by phosphoglycerate kinase: DVA86_10330.
8) 3-Phospho-D-glycerate <=> 2-Phospho-D-glycerate. 2-Phospho-D-glycerate <=> 3-Phospho-D-glycerate (R01518, EC 5.4.2.11). Catalysed by 2,3-bisphosphoglycerate-dependent phosphoglycerate mutase: DVA86_28140.
9) 2-Phospho-D-glycerate <=> Phosphoenolpyruvate. 2-Phospho-D-glycerate <=> Phosphoenolpyruvate + H2O (R00658, EC 4.2.1.11). Catalysed by enolase 1/2/3: DVA86_24295.
10) Phosphoenolpyruvate => Pyruvate. ATP + Pyruvate <=> ADP + Phosphoenolpyruvate (R00200, EC 2.7.1.40). Catalysed by pyruvate kinase: pyk (DVA86_23595), pyk (DVA86_25425).

Gluconeogenesis, oxaloacetate => fructose-6P (module M00003, complete in this genome)
1) Oxaloacetate => Phosphoenolpyruvate. GTP + Oxaloacetate <=> GDP + Phosphoenolpyruvate + CO2 (R00431, EC 4.1.1.32). Catalysed by phosphoenolpyruvate carboxykinase (GTP): DVA86_14830. Alternatively: ITP + Oxaloacetate <=> IDP + Phosphoenolpyruvate + CO2 (R00726, EC 4.1.1.32). Catalysed by phosphoenolpyruvate carboxykinase (GTP): DVA86_14830.
2) Phosphoenolpyruvate <=> 2-Phospho-D-glycerate. Reaction R00658 (DVA86_24295), as in step 9 of module M00001.
3) 2-Phospho-D-glycerate <=> 3-Phospho-D-glycerate. Reaction R01518 (DVA86_28140), as in step 8 of module M00001.
4) 3-Phospho-D-glycerate <=> 3-Phospho-D-glyceroyl phosphate. Reaction R01512 (DVA86_10330), as in step 7 of module M00001.
5) 3-Phospho-D-glyceroyl phosphate <=> D-Glyceraldehyde 3-phosphate. Reaction R01061 (gap), as in step 6 of module M00001.
6) D-Glyceraldehyde 3-phosphate <=> Glycerone phosphate. Reaction R01015 (DVA86_10335), as in step 5 of module M00001.
7) Glycerone phosphate + D-Glyceraldehyde 3-phosphate <=> D-Fructose 1,6-bisphosphate. Reaction R01068 (DVA86_03235, DVA86_20220), as in step 4 of module M00001.
8) D-Fructose 1,6-bisphosphate => D-Fructose 6-phosphate. D-Fructose 1,6-bisphosphate + H2O <=> D-Fructose 6-phosphate + Orthophosphate (R00762, EC 3.1.3.11). Catalysed by fructose-1,6-bisphosphatase II: glpX (DVA86_16135).

Pyruvate oxidation, pyruvate => acetyl-CoA (module M00307, complete in this genome)
1) Pyruvate + Thiamin diphosphate => 2-(alpha-Hydroxyethyl)thiamine diphosphate. Pyruvate + Thiamin diphosphate <=> 2-(alpha-Hydroxyethyl)thiamine diphosphate + CO2 (R00014, EC 1.2.4.1). Catalysed by pyruvate dehydrogenase E1 component: aceE (DVA86_09215), aceE (DVA86_18135).
2) 2-(alpha-Hydroxyethyl)thiamine diphosphate + Enzyme N6-(lipoyl)lysine <=> [Dihydrolipoyllysine-residue acetyltransferase] S-acetyldihydrolipoyllysine + Thiamin diphosphate (R03270, EC 1.2.4.1). Catalysed by pyruvate dehydrogenase E1 component: aceE.
3) [Dihydrolipoyllysine-residue acetyltransferase] S-acetyldihydrolipoyllysine <=> Acetyl-CoA + Enzyme N6-(dihydrolipoyl)lysine. Acetyl-CoA + Enzyme N6-(dihydrolipoyl)lysine <=> CoA + [Dihydrolipoyllysine-residue acetyltransferase] S-acetyldihydrolipoyllysine (R02569, EC 2.3.1.12). Catalysed by pyruvate dehydrogenase E2 component (dihydrolipoyllysine-residue acetyltransferase): sucB (DVA86_09205).
- Alternative to steps 1-3: Pyruvate => Acetyl-CoA. Pyruvate + CoA + NAD+ <=> Acetyl-CoA + CO2 + NADH + H+ (R00209, EC 1.2.1.104). Catalysed by pyruvate dehydrogenase E1 component: aceE; dihydrolipoyl dehydrogenase: lpdA (DVA86_09200); pyruvate dehydrogenase E2 component (dihydrolipoyllysine-residue acetyltransferase): sucB. Alternatively: 2 Reduced ferredoxin + Acetyl-CoA + CO2 + 2 H+ <=> 2 Oxidized ferredoxin + Pyruvate + CoA (R01196, EC 1.2.7.11). Catalysed by 2-oxoglutarate/2-oxoacid ferredoxin oxidoreductase subunit alpha: DVA86_31750; 2-oxoglutarate/2-oxoacid ferredoxin oxidoreductase subunit beta: DVA86_31755.
4) Enzyme N6-(dihydrolipoyl)lysine <=> Enzyme N6-(lipoyl)lysine. Enzyme N6-(dihydrolipoyl)lysine + NAD+ <=> Enzyme N6-(lipoyl)lysine + NADH + H+ (R07618, EC 1.8.1.4). Catalysed by dihydrolipoyl dehydrogenase: lpdA.

Further reactions
- alpha-D-Glucose <=> beta-D-Glucose (R01602, EC 5.1.3.3). Catalysed by aldose 1-epimerase: DVA86_03225, DVA86_11365.
- beta-D-Glucose => beta-D-Glucose 6-phosphate. ATP + beta-D-Glucose <=> ADP + beta-D-Glucose 6-phosphate (R01600, EC 2.7.1.2). Catalysed by glucokinase: DVA86_00345, DVA86_02310, DVA86_04390, DVA86_08105, DVA86_19300, DVA86_26540.
- alpha-D-Glucose 6-phosphate <=> beta-D-Glucose 6-phosphate (R02739, EC 5.3.1.9). Catalysed by glucose-6-phosphate isomerase: DVA86_10350.
- alpha-D-Glucose 6-phosphate <=> beta-D-Fructose 6-phosphate (R02740, EC 5.3.1.9). Catalysed by glucose-6-phosphate isomerase: DVA86_10350.
- D-Fructose 6-phosphate <=> D-Fructose 1,6-bisphosphate. Diphosphate + D-Fructose 6-phosphate <=> Orthophosphate + D-Fructose 1,6-bisphosphate (R00764, EC 2.7.1.90). Catalysed by ATP-dependent phosphofructokinase / diphosphate-dependent phosphofructokinase: DVA86_08065, DVA86_17040.
- D-Glyceraldehyde 3-phosphate => 3-Phospho-D-glycerate. D-Glyceraldehyde 3-phosphate + NADP+ + H2O <=> 3-Phospho-D-glycerate + NADPH + H+ (R01058, EC 1.2.1.9). Catalysed by glyceraldehyde-3-phosphate dehydrogenase (NADP+): DVA86_07080.
- Pyruvate <=> Phosphoenolpyruvate. ATP + Pyruvate + Orthophosphate <=> AMP + Phosphoenolpyruvate + Diphosphate (R00206, EC 2.7.9.1). Catalysed by pyruvate, orthophosphate dikinase: DVA86_19685.
- Acetate => Acetyl-CoA. ATP + Acetate + CoA <=> AMP + Diphosphate + Acetyl-CoA (R00235, EC 6.2.1.1). Catalysed by acetyl-CoA synthetase: DVA86_00095, acs (DVA86_14175), DVA86_30910.
- Acetaldehyde <=> Acetate. Acetaldehyde + NAD+ + H2O <=> Acetate + NADH + H+ (R00710, EC 1.2.1.3). Catalysed by aldehyde dehydrogenase (NAD+): DVA86_08720, DVA86_13995, DVA86_15615, DVA86_16525, DVA86_18505.
- Acetaldehyde <=> Acetate. Acetaldehyde + NADP+ + H2O <=> Acetate + NADPH + H+ (R00711, EC 1.2.1.-). Catalysed by aldehyde dehydrogenase: DVA86_04560.
- Ethanol <=> Acetaldehyde. Ethanol + NADP+ <=> Acetaldehyde + NADPH + H+ (R00746, EC 1.1.1.2). Catalysed by alcohol dehydrogenase (NADP+): DVA86_15430, DVA86_20970.
- Ethanol <=> Acetaldehyde. Ethanol + NAD+ <=> Acetaldehyde + NADH + H+ (R00754, EC 1.1.1.1). Catalysed by alcohol dehydrogenase, propanol-preferring: DVA86_02025.
- D-Glucose => alpha-D-Glucose 6-phosphate. Protein N(pi)-phospho-L-histidine + D-Glucose <=> Protein histidine + alpha-D-Glucose 6-phosphate (R02738, EC 2.7.1.199). Catalysed by sugar PTS system EIIA component: DVA86_23890.
- Salicin => Salicin 6-phosphate. Protein N(pi)-phospho-L-histidine + Salicin <=> Protein histidine + Salicin 6-phosphate (R04394, EC 2.7.1.-). Catalysed by sugar PTS system EIIA component: DVA86_23890.
- Salicin 6-phosphate => beta-D-Glucose 6-phosphate. Salicin 6-phosphate + H2O <=> Salicyl alcohol + beta-D-Glucose 6-phosphate (R05134, EC 3.2.1.86). Catalysed by 6-phospho-beta-glucosidase: DVA86_23425, DVA86_26330.
- Arbutin => Arbutin 6-phosphate. Protein N(pi)-phospho-L-histidine + Arbutin <=> Protein histidine + Arbutin 6-phosphate (R05132, EC 2.7.1.-). Catalysed by sugar PTS system EIIA component: DVA86_23890.
- Arbutin 6-phosphate => beta-D-Glucose 6-phosphate. Arbutin 6-phosphate + H2O <=> Hydroquinone + beta-D-Glucose 6-phosphate (R05133, EC 3.2.1.86). Catalysed by 6-phospho-beta-glucosidase: DVA86_23425, DVA86_26330.

Modules complete in this genome
- Glycolysis, core module involving three-carbon compounds (M00002)
- Gluconeogenesis, oxaloacetate => fructose-6P (M00003)
- Glycolysis (Embden-Meyerhof pathway), glucose => pyruvate (M00001)
- Pyruvate oxidation, pyruvate => acetyl-CoA (M00307)
